Carbohydrate-active enzymes of one genome, by CAZy family (locus or protein name [GenBank protein]).
Glycoside Hydrolases (GH) in 22 proteins; GlycosylTransferases (GT) in 28 proteins; Carbohydrate Esterases (CE) in 3 proteins; Carbohydrate-Binding Modules (CBM) in 4 proteins

GH2 (1): SR894_04200 [WQH13748.1]
GH3 (1): SR894_09350 (NagZ) [WQH14726.1]
GH8 (1): SR894_13060 (fragment) [WQH11089.1]
GH13 (3): SR894_12045 [WQH15197.1]; SR894_12015 [WQH10895.1]; SR894_06240 [WQH14136.1]
GH23 (4): SR894_16110 (MltF) [WQH11668.1]; SR894_13880 (MltF) [WQH11245.1]; SR894_08300 [WQH15179.1]; SR894_07210 [WQH14320.1]
GH23+CBM50 (1): SR894_09910 [WQH14828.1]
GH31 (1): SR894_04180 [WQH13744.1]
GH73 (1): SR894_00090 (FlgJ) [WQH12966.1]
GH103 (2): SR894_11325 (MltB) [WQH15100.1]; SR894_13170 [WQH11111.1]
GH104 (1): SR894_08720 (fragment) [WQH15181.1]
GH186 (2): SR894_05010 [WQH13904.1]; SR894_02485 [WQH13419.1]
GHnc (3): SR894_18405 [WQH12105.1]; SR894_07700 (MltG) [WQH14413.1]; SR894_11320 [WQH15099.1]
GT2 (9): SR894_06120 [WQH14112.1]; SR894_05935 [WQH14076.1]; SR894_09050 (PgaC) [WQH14669.1]; SR894_05940 [WQH14077.1]; SR894_02490 (MdoH) [WQH13420.1]; SR894_05005 (MdoH) [WQH13903.1]; SR894_22610 [WQH12901.1]; SR894_02230 [WQH13370.1]; SR894_13085 (BcsA) [WQH11094.1]
GT4 (8): SR894_22605 [WQH12900.1]; SR894_13380 [WQH11147.1]; SR894_22615 [WQH12902.1]; SR894_04975 [WQH13899.1]; SR894_02755 [WQH13471.1]; SR894_05405 [WQH13979.1]; SR894_11120 [WQH15062.1]; SR894_00880 [WQH13116.1]
GT9 (2): SR894_22590 (WaaF) [WQH12897.1]; SR894_22635 [WQH12906.1]
GT19 (1): SR894_02125 (LpxB) [WQH13349.1]
GT28 (1): SR894_07515 (MurG) [WQH14380.1]
GT30 (1): SR894_22645 (WaaA) [WQH12908.1]
GT41 (1): SR894_17420 [WQH11914.1]
GT51 (2): SR894_03000 [WQH13518.1]; SR894_14980 (MtgA) [WQH11455.1]
GT81 (1): SR894_06185 [WQH14125.1]
GT119 (2): SR894_07510 (FtsW) [WQH14379.1]; SR894_11330 (RodA) [WQH15101.1]
CE4 (1): SR894_15700 (PuuE) [WQH11595.1]
CE4+GH153 (1): SR894_09055 (PgaB) [WQH14670.1]
CE11 (1): SR894_07545 (LpxC) [WQH14385.1]
CBM50 (2): SR894_15135 [WQH11486.1]; SR894_07130 [WQH14305.1]
CBM50+CBM50 (1): SR894_10640 [WQH15188.1]

The entry described above is Vreelandella neptunia ATCC BAA-805.